Organism: Homo sapiens

Components:
1. TACC2 (Transforming acidic coiled-coil-containing protein 2, UniProt O95359)
2. TMF1 (TATA element modulatory factor, UniProt P82094)
3. LONRF3 (LON peptidase N-terminal domain and RING finger protein 3, UniProt Q496Y0)
4. NAV2 (Neuron navigator 2, UniProt Q8IVL1)
5. BEGAIN (Brain-enriched guanylate kinase-associated protein, UniProt Q9BUH8)
6. PRDM11 (PR domain-containing protein 11, UniProt Q9NQV5)
7. PSMC3IP (Homologous-pairing protein 2 homolog, UniProt Q9P2W1)

hu.MAP: huMAP3_13335.1
Evidence: machine learning method evidence used in automatic assertion (ECO:0008004)

Complex: Predicted complex BEGAIN-LONRF3-NAV2-PRDM11 and others
Complex Portal accession: CPX-21000